Threonine and Lysine Metabolism in Microvirgula aerodenitrificans DSM 15089
Subsystem of EMBL GEMs Microvirgula aerodenitrificans DSM 15089, a genome-scale metabolic model of Microvirgula aerodenitrificans DSM 15089. It holds 13 reactions and 17 genes.
The model file names no subsystems; reactions are grouped by the subsystem or pathway that their identifiers have in BiGG, VMH, KEGG or MetaCyc, so a group may be only a fragment of its pathway.

- L-Aspartate 4-semialdehyde + NADP+ + Phosphate ⇌ 4-Phospho-L-aspartate + H+ + NADPH in the cytosol. Aspartate-semialdehyde dehydrogenase (EC 1.2.1.11), encoded by WP_028498891.1 or WP_028498892.1.
- L-Aspartate + ATP ⇌ 4-Phospho-L-aspartate + ADP in the cytosol. Aspartate kinase (EC 2.7.2.4), encoded by WP_028500511.1.
- L-Allo-threonine + NADP+ ⇌ L-2-Amino-3-oxobutanoate + H+ + NADPH in the cytosol. L-allo-threonine dehydrogenase (EC 1.1.1.381), encoded by WP_028499808.1.
- L-Aspartate 4-semialdehyde + Pyruvate → 2,3-Dihydrodipicolinate + H+ + 2 H2O in the cytosol. Dihydrodipicolinate synthase, encoded by WP_028497608.1 or WP_028500124.1.
- 2,3-Dihydrodipicolinate + H+ + NADPH → NADP+ + 2,3,4,5-Tetrahydrodipicolinate in the cytosol. Dihydrodipicolinate reductase (NADPH) (EC 1.3.1.26), encoded by WP_036385785.1.
- H2O + Succinyl-CoA + 2,3,4,5-Tetrahydrodipicolinate → CoA + N-Succinyl-2-L-amino-6-oxoheptanedioate in the cytosol. Tetrahydrodipicolinate succinylase (EC 2.3.1.117), encoded by WP_028497858.1.
- 2-Oxoglutarate + N-Succinyl-LL-2,6-diaminoheptanedioate ⇌ L-Glutamate + N-Succinyl-2-L-amino-6-oxoheptanedioate in the cytosol. Succinyldiaminopimelate transaminase (EC 2.6.1.17), encoded by WP_028497857.1 or WP_028498116.1 or WP_028499887.1.
- ATP + L-Homoserine → ADP + H+ + O-Phospho-L-homoserine in the cytosol. Homoserine kinase (EC 2.7.1.39), encoded by WP_028499296.1.
- H2O + O-Phospho-L-homoserine → Phosphate + L-Threonine in the cytosol. Threonine synthase (EC 4.2.3.1), encoded by WP_028497978.1.
- H2O + N-Succinyl-LL-2,6-diaminoheptanedioate → LL-2,6-Diaminoheptanedioate + Succinate in the cytosol. Succinyl-diaminopimelate desuccinylase (EC 3.5.1.18), encoded by WP_028499897.1.
- LL-2,6-Diaminoheptanedioate ⇌ Meso-2,6-Diaminoheptanedioate in the cytosol. Diaminopimelate epimerase (EC 5.1.1.7), encoded by WP_028499735.1.
- Meso-2,6-Diaminoheptanedioate + H+ → CO2 + L-Lysine in the cytosol. Diaminopimelate decarboxylase (EC 4.1.1.20), encoded by WP_028498698.1.
- H+ + L-Lysine → 1,5-Diaminopentane + CO2 in the cytosol. Lysine decarboxylase (EC 4.1.1.18), encoded by WP_036386676.1.